CMP-3-deoxy-D-manno-octulosonate biosynthesis in Candidatus Tokpelaia hoelldobleri

Class: Nucleotide-sugar biosynthesis. Proteins placed by automatic annotation (unreviewed entries).

Sub-pathway: CMP-3-deoxy-D-manno-octulosonate from 3-deoxy-D-manno-octulosonate and CTP
Step 1 of 1: 3-deoxy-manno-octulosonate cytidylyltransferase (EC 2.7.7.38). Genes: kdsB (BHV28_02580, A0A1U9JSZ6)
  3-deoxy-alpha-D-manno-oct-2-ulosonate + CTP = CMP-3-deoxy-beta-D-manno-octulosonate + diphosphate [RHEA:23448]
